Myo-inositol biosynthesis in Serendipita indica DSM 11827

Class: Polyol metabolism. Proteins placed by automatic annotation (unreviewed entries).

Sub-pathway: myo-inositol from D-glucose 6-phosphate
Step 1 of 2: inositol-3-phosphate synthase (EC 5.5.1.4). Genes: PIIN_06942 (G4TNT9)
  D-glucose 6-phosphate = 1D-myo-inositol 3-phosphate [RHEA:10716]
